Phosphatidylethanolamine biosynthesis in Pseudotamlana haliotis

Class: Phospholipid metabolism. Proteins placed by automatic annotation (unreviewed entries).

Sub-pathway: phosphatidylethanolamine from CDP-diacylglycerol
Step 2 of 2: phosphatidylserine decarboxylase (EC 4.1.1.65). Genes: psd (F6U93_09505, A0A6N6MES3)
  a 1,2-diacyl-sn-glycero-3-phospho-L-serine + H(+) = a 1,2-diacyl-sn-glycero-3-phosphoethanolamine + CO2 [RHEA:20828]
